# Pentose and glucuronate interconversions - Ralstonia insidiosa
KEGG pathway rin00040
Organism: Ralstonia insidiosa (Prokaryotes > Bacteria > Betaproteobacteria > Ralstonia)
The steps and any description are KEGG's general ones. This genome's genes are matched to them by orthology.
Class: Metabolism > Carbohydrate metabolism

Reactions
* UDP-glucose <=> UDP-glucuronate. UDP-glucose + H2O + 2 NAD+ <=> UDP-glucuronate + 2 NADH + 2 H+ (R00286, EC 1.1.1.22). Catalysed by UDPglucose 6-dehydrogenase: ACS15_2495.
* D-Glucose 1-phosphate => UDP-glucose. UTP + D-Glucose 1-phosphate <=> Diphosphate + UDP-glucose (R00289, EC 2.7.7.9). Catalysed by UTP--glucose-1-phosphate uridylyltransferase: ACS15_0931, ACS15_5462.
* 2,5-Dioxopentanoate => 2-Oxoglutarate. 2,5-Dioxopentanoate + NADP+ + H2O <=> 2-Oxoglutarate + NADPH + H+ (R00264, EC 1.2.1.26). Catalysed by 2,5-dioxopentanoate dehydrogenase: ACS15_4456.
* D-Ribulose 5-phosphate <=> D-Xylulose 5-phosphate (R01529, EC 5.1.3.1). Catalysed by ribulose-phosphate 3-epimerase: rpe (ACS15_3186).
